Inorganic Ion Transport and Metabolism in Lutibacter profundi LP1
Subsystem of EMBL GEMs Lutibacter profundi LP1, a genome-scale metabolic model of Lutibacter profundi LP1. It holds 15 reactions and 10 genes.
The model file names no subsystems; reactions are grouped by the subsystem or pathway that their identifiers have in BiGG, VMH, KEGG or MetaCyc, so a group may be only a fragment of its pathway.

1. Arsenate reductase, EC 1.20.4.1
   Arsenate + 2 Reduced glutathione → Arsenite + Oxidized glutathione + H2O  (cytosol)
   Genes: WP_068205663.1

2. Calcium / sodium antiporter (1:1)
   Calcium [cytosol] + Sodium [periplasm] ⇌ Sodium [cytosol] + Calcium [periplasm]
   Genes: WP_068210697.1

3. Cadmium (+2) transport in via permease (no H+)
   Cadmium [periplasm] → Cadmium [cytosol]

4. Chloride transport out via proton antiport (2:1) (periplasm)
   H+ [cytosol] + 2 Chloride [periplasm] → 2 Chloride [cytosol] + H+ [periplasm]
   Genes: WP_068208419.1

5. Copper transport in via permease (no H+)
   Cu2+ [periplasm] → Cu2+ [cytosol]

6. Iron (II) transport via ABC system (periplasm)
   ATP [cytosol] + H2O [cytosol] + Fe2+ [periplasm] → ADP [cytosol] + Fe2+ [cytosol] + H+ [cytosol] + Phosphate [cytosol]
   Genes: WP_068210421.1

7. Potassium transport in via proton symport (periplasm)
   H+ [periplasm] + Potassium [periplasm] → H+ [cytosol] + Potassium [cytosol]
   Genes: WP_068206666.1 or WP_068206927.1

8. Magnesium (Mg+2) transport in/out via proton antiport (periplasm)
   2 H+ [cytosol] + Magnesium [periplasm] ⇌ Magnesium [cytosol] + 2 H+ [periplasm]

9. Sodium proton antiporter (H:NA is 1.5) (periplasm)
   2 Sodium [cytosol] + 3 H+ [periplasm] → 3 H+ [cytosol] + 2 Sodium [periplasm]
   Genes: WP_068211042.1

10. Sodium transport out via proton antiport (cytoplasm to periplasm)
   Sodium [cytosol] + H+ [periplasm] → H+ [cytosol] + Sodium [periplasm]
   Genes: WP_068209441.1 or WP_068209538.1

11. Ammonia reversible transport (periplasm)
   Ammonium [periplasm] ⇌ Ammonium [cytosol]
   Genes: none (spontaneous)

12. Nitrate transport in via nitrite antiport (periplasm)
   Nitrite [cytosol] + Nitrate [periplasm] → Nitrate [cytosol] + Nitrite [periplasm]

13. O2 transport via diffusion (periplasm)
   O2 [periplasm] ⇌ O2 [cytosol]
   Genes: none (spontaneous)

14. Sulfate transport in via proton symport (periplasm to cytoplasm)
   H+ [periplasm] + Sulfate [periplasm] → H+ [cytosol] + Sulfate [cytosol]

15. Zinc (Zn+2) ABC transporter, efflux (periplasm), EC 3.6.3.5
   ATP [cytosol] + H2O [cytosol] + Zinc [cytosol] → ADP [cytosol] + H+ [cytosol] + Phosphate [cytosol] + Zinc [periplasm]
   Genes: WP_068210242.1